A KEGG organism pathway
Organism: Streptomyces atratus (Prokaryotes > Bacteria > Actinomycetota > Streptomyces)
Derived from the reference map by orthology, which does not show that the pathway is active here.
Only part of this genome's gene assignments is listed here.

## Interactions and regulation (reference wiring, genes placed by orthology)
* Vancomycin is linked to C5746_15280 [vanSAc] (relation type not given).

## Genes
* C5746_11435: phospho-N-acetylmuramoyl-pentapeptide-transferase [K01000; EC 2.7.8.13]
* C5746_25015: alanine racemase [K01775; EC 5.1.1.1]
* C5746_29665: D-alanine--D-alanine ligase A [K01921; EC 6.3.2.4]
* C5746_11440: UDP-N-acetylmuramoyl-tripeptide--D-alanyl-D-alanine ligase [K01929; EC 6.3.2.10]
* murG (C5746_11420): undecaprenyldiphospho-muramoylpentapeptide beta-N-acetylglucosaminyltransferase [K02563; EC 2.4.1.227]
* C5746_15270: peptidase M15 [K07260; EC 3.4.17.14]
* C5746_07385: D-alanyl-D-alanine dipeptidase [K08641; EC 3.4.13.22]
* C5746_15280: sensor histidine kinase [K18351; EC 2.7.13.3]
* C5746_12315: hypothetical protein [K18353]

This pathway is Vancomycin resistance - Streptomyces atratus.
KEGG pathway sata01502
Class: Human Diseases > Drug resistance: antimicrobial
